Molybdopterin biosynthesis in Dehalogenimonas alkenigignens

Class: Cofactor biosynthesis. Proteins placed by automatic annotation (unreviewed entries).

Member: molybdopterin molybdotransferase (EC 2.10.1.1). Genes: DEALK_13400 (A0A0W0GIY7)
  adenylyl-molybdopterin + molybdate = Mo-molybdopterin + AMP + H(+) [RHEA:35047]
Member: GTP 3',8-cyclase (EC 4.1.99.22). Genes: moaA (DEALK_13370, A0A0W0GIT7)
  GTP + AH2 + S-adenosyl-L-methionine = (8S)-3',8-cyclo-7,8-dihydroguanosine 5'-triphosphate + 5'-deoxyadenosine + L-methionine + A + H(+) [RHEA:49576]
Member: cyclic pyranopterin monophosphate synthase (EC 4.6.1.17). Genes: DEALK_13380 (A0A0W0GIX3)
  (8S)-3',8-cyclo-7,8-dihydroguanosine 5'-triphosphate = cyclic pyranopterin phosphate + diphosphate [RHEA:49580]
Other members. Genes: DEALK_13410 (A0A0W0GIU0)
